A KEGG organism pathway
Organism: Kribbella qitaiheensis (Prokaryotes > Bacteria > Actinomycetota > Kribbella)
Derived from the reference map by orthology, which does not show that the pathway is active here.

[Reaction sequence 1]
(1) D-Glucuronate <=> D-Fructuronate (R01482, EC 5.3.1.12). Catalysed by glucuronate isomerase: uxaC (F1D05_34130).
(2) D-Fructuronate <=> D-Mannonate. D-Mannonate + NAD+ <=> D-Fructuronate + NADH + H+ (R02454, EC 1.1.1.57). Catalysed by fructuronate reductase: F1D05_34175.
(3) D-Mannonate <=> 2-Dehydro-3-deoxy-D-gluconate. D-Mannonate <=> 2-Dehydro-3-deoxy-D-gluconate + H2O (R05606, EC 4.2.1.8). Catalysed by mannonate dehydratase: F1D05_04515, F1D05_34160.
(4) 2-Dehydro-3-deoxy-D-gluconate <=> 2-Dehydro-3-deoxy-6-phospho-D-gluconate. ATP + 2-Dehydro-3-deoxy-D-gluconate <=> ADP + 2-Dehydro-3-deoxy-6-phospho-D-gluconate (R01541, EC 2.7.1.45). Catalysed by 2-dehydro-3-deoxygluconokinase: F1D05_09345, F1D05_15460, F1D05_34165.
(5) 2-Dehydro-3-deoxy-6-phospho-D-gluconate <=> Pyruvate + D-Glyceraldehyde 3-phosphate. 2-Dehydro-3-deoxy-6-phospho-D-gluconate <=> D-Glyceraldehyde 3-phosphate + Pyruvate (R05605, EC 4.1.2.14). Catalysed by 2-dehydro-3-deoxyphosphogluconate aldolase / (4S)-4-hydroxy-2-oxoglutarate aldolase: F1D05_09340, F1D05_15475.

[Further reactions]
* UDP-glucose <=> UDP-glucuronate. UDP-glucose + H2O + 2 NAD+ <=> UDP-glucuronate + 2 NADH + 2 H+ (R00286, EC 1.1.1.22). Catalysed by UDPglucose 6-dehydrogenase: F1D05_27170.
* D-Xylulose <=> D-Xylulose 5-phosphate. ATP + D-Xylulose <=> ADP + D-Xylulose 5-phosphate (R01639, EC 2.7.1.17). Catalysed by xylulokinase: F1D05_26660.
* D-Glucose 1-phosphate => UDP-glucose. UTP + D-Glucose 1-phosphate <=> Diphosphate + UDP-glucose (R00289, EC 2.7.7.9). Catalysed by UTP--glucose-1-phosphate uridylyltransferase: F1D05_13375.
* D-Galacturonate <=> D-Tagaturonate (R01983, EC 5.3.1.12). Catalysed by glucuronate isomerase: uxaC.
* L-Xylulose <=> L-Xylulose 1-phosphate. ATP + L-Xylulose <=> ADP + L-Xylulose 1-phosphate (R01902, EC 2.7.1.5). Catalysed by rhamnulokinase: F1D05_21875.
* L-Xylulose <=> L-Lyxose (R01906, EC 5.3.1.-). Catalysed by L-rhamnose isomerase / sugar isomerase: rhaI (F1D05_21860).
* 2-Dehydro-3-deoxy-D-xylonate => 2,5-Dioxopentanoate. 2-Dehydro-3-deoxy-D-xylonate <=> 2,5-Dioxopentanoate + H2O (R09186, EC 4.2.1.141). Catalysed by 2-dehydro-3-deoxy-D-arabinonate dehydratase: F1D05_17895.
* 2,5-Dioxopentanoate => 2-Oxoglutarate. 2,5-Dioxopentanoate + NAD+ + H2O <=> 2-Oxoglutarate + NADH + H+ (R11768, EC 1.2.1.-). Catalysed by alpha-ketoglutaric semialdehyde dehydrogenase: F1D05_24525.
* D-Xylose <=> D-Xylulose (R01432, EC 5.3.1.5). Catalysed by xylose isomerase: F1D05_01070, F1D05_30560.
* Xylitol => D-Xylose. Xylitol + Oxygen <=> D-Xylose + Hydrogen peroxide (R07152, EC 1.1.3.41). Catalysed by alditol oxidase: F1D05_28925.
* 5-Dehydro-4-deoxy-D-glucuronate <=> (4S)-4,6-Dihydroxy-2,5-dioxohexanoate (R04383, EC 5.3.1.17). Catalysed by 4-deoxy-L-threo-5-hexosulose-uronate ketol-isomerase: kduI (F1D05_31920).
* 2-Dehydro-3-deoxy-D-gluconate <=> (4S)-4,6-Dihydroxy-2,5-dioxohexanoate. 2-Dehydro-3-deoxy-D-gluconate + NAD+ <=> (4S)-4,6-Dihydroxy-2,5-dioxohexanoate + NADH + H+ (R01542, EC 1.1.1.127). Catalysed by 2-dehydro-3-deoxy-D-gluconate 5-dehydrogenase: F1D05_31915.
* D-Ribulose 5-phosphate <=> D-Xylulose 5-phosphate (R01529, EC 5.1.3.1). Catalysed by ribulose-phosphate 3-epimerase: rpe (F1D05_08570).
* D-Ribulose <=> D-Ribulose 5-phosphate. ATP + D-Ribulose <=> ADP + D-Ribulose 5-phosphate (R01526, EC 2.7.1.16, 2.7.1.47). Catalysed by L-ribulokinase: araB (F1D05_33690); D-ribulokinase: F1D05_17960.
* L-Arabinose <=> L-Ribulose (R01761, EC 5.3.1.4). Catalysed by L-arabinose isomerase: F1D05_21870, araA (F1D05_33680).
* L-Ribulose <=> L-Ribulose 5-phosphate. ATP + L-Ribulose <=> ADP + L-Ribulose 5-phosphate (R02439, EC 2.7.1.16). Catalysed by L-ribulokinase: araB.
* L-Ribulose 5-phosphate <=> D-Xylulose 5-phosphate (R05850, EC 5.1.3.4). Catalysed by L-ribulose-5-phosphate 4-epimerase: F1D05_33685.

The pathway described above: Pentose and glucuronate interconversions - Kribbella qitaiheensis
KEGG pathway kqi00040
Class: Metabolism > Carbohydrate metabolism

[Modules complete in this genome]
* Glucuronate degradation, glucuronate => pyruvate + glyceraldehyde-3P (M00061)
